Coenzyme A biosynthesis in Halalkalibacter krulwichiae

Class: Cofactor biosynthesis. Proteins placed by automatic annotation (unreviewed entries).

Sub-pathway: CoA from (R)-pantothenate
Step 1 of 5: pantothenate kinase (EC 2.7.1.33). Genes: coaA (BkAM31D_17475, A0A1X9MFR7), coaX_1 (BkAM31D_00445, A0A1Y9TI18)
  (R)-pantothenate + ATP = (R)-4'-phosphopantothenate + ADP + H(+) [RHEA:16373]
Step 3 of 5: phosphopantothenoylcysteine decarboxylase (EC 4.1.1.36); phosphopantothenate--cysteine ligase (CTP) (EC 6.3.2.5). Genes: coaBC (BkAM31D_15035, A0A1X9MEH8)
  N-[(R)-4-phosphopantothenoyl]-L-cysteine + H(+) = (R)-4'-phosphopantetheine + CO2 [RHEA:16793]
  (R)-4'-phosphopantothenate + L-cysteine + CTP = N-[(R)-4-phosphopantothenoyl]-L-cysteine + CMP + diphosphate + H(+) [RHEA:19397]
Step 5 of 5: dephospho-CoA kinase (EC 2.7.1.24). Genes: coaE (BkAM31D_18605, A0A1X9MGP9)
  3'-dephospho-CoA + ATP = ADP + CoA + H(+) [RHEA:18245]
